EMBL GEMs Lactobacillus backii TMW 1 1989: Arginine and proline metabolism
Organism: Lactobacillus backii TMW 1 1989
17 reactions and 14 genes.
The model file names no subsystems; reactions are grouped by the subsystem or pathway that their identifiers have in BiGG, VMH, KEGG or MetaCyc, so a group may be only a fragment of its pathway.

1. 4-aminobutyrate transaminase, EC 2.6.1.19
   4-Aminobutanoate + 2-Oxoglutarate => L-Glutamate + Succinic semialdehyde  (cytosol)
   Genes: AYR53_RS04780

2. N-acetylglutamate synthase, EC 2.3.1.1
   Acetyl-CoA + L-Glutamate => N-Acetyl-L-glutamate + CoA + H+  (cytosol)
   Genes: argJ

3. Acetylglutamate kinase, EC 2.7.2.8
   N-Acetyl-L-glutamate + ATP => N-Acetyl-L-glutamyl 5-phosphate + ADP  (cytosol)
   Genes: argB

4. N-acetyl-g-glutamyl-phosphate reductase, EC 1.2.1.38
   N-Acetyl-L-glutamate 5-semialdehyde + NADP+ + Phosphate <=> N-Acetyl-L-glutamyl 5-phosphate + H+ + NADPH  (cytosol)
   Genes: argC

5. Acetylornithine transaminase, EC 2.6.1.11
   N2-Acetyl-L-ornithine + 2-Oxoglutarate <=> N-Acetyl-L-glutamate 5-semialdehyde + L-Glutamate  (cytosol)
   Genes: AYR53_RS05485

6. Glutamate 5-kinase, EC 2.7.2.11
   ATP + L-Glutamate => ADP + L-Glutamate 5-phosphate  (cytosol)
   Genes: proB

7. Glutamate-5-semialdehyde dehydrogenase, EC 1.2.1.41
   L-Glutamate 5-phosphate + H+ + NADPH => L-Glutamate 5-semialdehyde + NADP+ + Phosphate  (cytosol)
   Genes: AYR53_RS10660

8. L-glutamate 5-semialdehyde dehydratase (spontaneous)
   L-Glutamate 5-semialdehyde => 1-Pyrroline-5-carboxylate + H+ + H2O  (cytosol)
   Genes: none (spontaneous)

9. Pyrroline-5-carboxylate reductase, EC 1.5.1.2
   1-Pyrroline-5-carboxylate + 2 H+ + NADPH => NADP+ + L-Proline  (cytosol)
   Genes: proC

10. Pyrroline-5-carboxylate reductase(nadh), EC 1.5.99.8
   1-Pyrroline-5-carboxylate + 2 H+ + NADH => NAD+ + L-Proline  (cytosol)
   Genes: proC

11. Succinate-semialdehyde dehydrogenase (NAD), EC 1.2.1.24
   H2O + NAD+ + Succinic semialdehyde => 2 H+ + NADH + Succinate  (cytosol)
   Genes: AYR53_RS10070

12. Succinate-semialdehyde dehydrogenase (NADP), EC 1.2.1.79
   H2O + NADP+ + Succinic semialdehyde => 2 H+ + NADPH + Succinate  (cytosol)
   Genes: AYR53_RS10070

13. Carbamoyl-phosphate synthase (glutamine-hydrolysing), EC 6.3.5.5
   2 ATP + L-Glutamine + H2O + Bicarbonate => 2 ADP + Carbamoyl phosphate + L-Glutamate + 2 H+ + Phosphate  (cytosol)
   Genes: carB and AYR53_RS09285

14. Ornithine carbamoyltransferase, EC 2.1.3.3
   Carbamoyl phosphate + Ornithine <=> L-Citrulline + H+ + Phosphate  (cytosol)
   Genes: argF

15. Argininosuccinate synthase, EC 6.3.4.5
   L-Aspartate + ATP + L-Citrulline => AMP + N(omega)-(L-Arginino)succinate + H+ + Diphosphate  (cytosol)
   Genes: AYR53_RS11325

16. Argininosuccinate lyase, EC 4.3.2.1
   N(omega)-(L-Arginino)succinate <=> L-Arginine + Fumarate  (cytosol)
   Genes: argH

17. Ornithine Decarboxylase, EC 4.1.1.17
   H+ + Ornithine => CO2 + Putrescine  (cytosol)

Genes: AYR53_RS04780, argB, argJ, AYR53_RS05485, argC, argH, AYR53_RS11325, carB, AYR53_RS09285, AYR53_RS10660, proB, argF, proC, AYR53_RS10070